# Glutathione metabolism - Brevibacillus sp. 7WMA2
KEGG pathway brw00480
Organism: Brevibacillus sp. 7WMA2 (Prokaryotes > Bacteria > Bacilli > Brevibacillus)
The steps and any description are KEGG's general ones. This genome's genes are matched to them by orthology.
Class: Metabolism > Metabolism of other amino acids

## Reactions
  5-Oxoproline => L-Glutamate. ATP + 5-Oxoproline + 2 H2O <=> ADP + Orthophosphate + L-Glutamate (R00251, EC 3.5.2.9). Catalysed by 5-oxoprolinase (ATP-hydrolysing) subunit A: GOP56_00855, pxpA (GOP56_17575).
  Glutathione => Glutathione disulfide. Hydrogen peroxide + 2 Glutathione <=> Glutathione disulfide + 2 H2O (R00274, EC 1.11.1.9). Catalysed by glutathione peroxidase: GOP56_08905.
  Cys-Gly => Glycine + L-Cysteine. Cys-Gly + H2O <=> L-Cysteine + Glycine (R00899, EC 3.4.11.1, 3.4.13.-). Catalysed by leucyl aminopeptidase: GOP56_12965; dipeptidase D: GOP56_21185.
  R-S-Cysteinylglycine => S-Substituted L-cysteine + Glycine. R-S-Cysteinylglycine + H2O <=> S-Substituted L-cysteine + Glycine (R04951, EC 3.4.11.1, 3.4.13.-). Catalysed by leucyl aminopeptidase: GOP56_12965; dipeptidase D: GOP56_21185.
  NADP+ => NADPH. Isocitrate + NADP+ <=> 2-Oxoglutarate + CO2 + NADPH + H+ (R00267, EC 1.1.1.42). Catalysed by isocitrate dehydrogenase: icd (GOP56_20560).
  Putrescine => Spermidine. S-Adenosylmethioninamine + Putrescine <=> 5'-Methylthioadenosine + Spermidine (R01920, EC 2.5.1.16). Catalysed by spermidine synthase: speE (GOP56_14970).
  Cadaverine => Aminopropylcadaverine. S-Adenosylmethioninamine + Cadaverine <=> 5'-Methylthioadenosine + Aminopropylcadaverine (R08359, EC 2.5.1.16). Catalysed by spermidine synthase: speE.

## Other genes on the map
  [EC:3.4.13.-]
